C5-branched dibasic acid metabolism in Mus caroli
Subsystem of 10089 (GEMsforTrophicLevels), a genome-scale metabolic model of Mus caroli. It holds 8 reactions and 3 genes.

- (3S)-citramalyl-CoA <=> H2O + itaconyl-CoA in the mitochondria. HMR_8664 (EC 4.2.1.56), no gene assigned.
- CoA + GTP + itaconate <=> GDP + itaconyl-CoA + Pi in the mitochondria. HMR_8662 (EC 6.2.1.5), encoded by (MGP_CAROLIEiJ_G0028515 and Suclg2 [MGP_CAROLIEiJ_G0028672]) or (Sucla2 [MGP_CAROLIEiJ_G0019504] and MGP_CAROLIEiJ_G0028515).
- ADP + itaconyl-CoA + Pi <=> ATP + CoA + itaconate in the mitochondria. HMR_8663 (EC 6.2.1.5), encoded by (MGP_CAROLIEiJ_G0028515 and Suclg2 [MGP_CAROLIEiJ_G0028672]) or (Sucla2 [MGP_CAROLIEiJ_G0019504] and MGP_CAROLIEiJ_G0028515).
- (3S)-citramalyl-CoA <=> H2O + mesaconyl-CoA in the mitochondria. HMR_8665 (EC 4.2.1.56), no gene assigned.
- ADP + mesaconyl-CoA + Pi <=> ATP + CoA + mesaconate in the mitochondria. HMR_8667 (EC 6.2.1.5), encoded by (MGP_CAROLIEiJ_G0028515 and Suclg2 [MGP_CAROLIEiJ_G0028672]) or (Sucla2 [MGP_CAROLIEiJ_G0019504] and MGP_CAROLIEiJ_G0028515).
- CoA + GTP + mesaconate <=> GDP + mesaconyl-CoA + Pi in the mitochondria. HMR_8668 (EC 6.2.1.5), encoded by (MGP_CAROLIEiJ_G0028515 and Suclg2 [MGP_CAROLIEiJ_G0028672]) or (Sucla2 [MGP_CAROLIEiJ_G0019504] and MGP_CAROLIEiJ_G0028515).
- H2O + mesaconyl-CoA => acetyl-CoA + pyruvate in the mitochondria. HMR_8669, no gene assigned.
- (3S)-citramalyl-CoA => acetyl-CoA + pyruvate in the mitochondria. HMR_8666 (EC 4.1.3.25), no gene assigned.